A KEGG organism pathway
Organism: Methylobacterium durans (Prokaryotes > Bacteria > Alphaproteobacteria > Methylobacterium)
Genes are placed on KEGG's reference pathway by orthology. The organism may not use every step.

Reactions
* L-Tyrosine => L-Tyrosyl-tRNA(Tyr). ATP + L-Tyrosine + tRNA(Tyr) <=> AMP + Diphosphate + L-Tyrosyl-tRNA(Tyr) (R02918, EC 6.1.1.1). Catalysed by tyrosyl-tRNA synthetase: DK389_19050.
* L-Alanine => L-Alanyl-tRNA. ATP + L-Alanine + tRNA(Ala) <=> AMP + Diphosphate + L-Alanyl-tRNA (R03038, EC 6.1.1.7). Catalysed by alanyl-tRNA synthetase: DK389_18630.
* L-Arginine => L-Arginyl-tRNA(Arg). ATP + L-Arginine + tRNA(Arg) <=> AMP + Diphosphate + L-Arginyl-tRNA(Arg) (R03646, EC 6.1.1.19). Catalysed by arginyl-tRNA synthetase: DK389_29355.
* L-Asparaginyl-tRNA(Asn) => L-Aspartyl-tRNA(Asn). L-Asparaginyl-tRNA(Asn) + L-Glutamate + Orthophosphate + ADP <=> L-Aspartyl-tRNA(Asn) + L-Glutamine + ATP + H2O (R04212, EC 6.3.5.6). Catalysed by aspartyl-tRNA(Asn)/glutamyl-tRNA(Gln) amidotransferase subunit A: gatA (DK389_20385); aspartyl-tRNA(Asn)/glutamyl-tRNA(Gln) amidotransferase subunit B: gatB (DK389_20395); aspartyl-tRNA(Asn)/glutamyl-tRNA(Gln) amidotransferase subunit C: DK389_20380.
* L-Cysteine => L-Cysteinyl-tRNA(Cys). ATP + L-Cysteine + tRNA(Cys) <=> AMP + Diphosphate + L-Cysteinyl-tRNA(Cys) (R03650, EC 6.1.1.16). Catalysed by cysteinyl-tRNA synthetase: DK389_03510; cysteinyl-tRNA synthetase, unknown class: DK389_22000, DK389_04450, DK389_06810, DK389_18450, DK389_16345.
* Glutaminyl-tRNA => L-Glutamyl-tRNA(Gln). Glutaminyl-tRNA + L-Glutamate + Orthophosphate + ADP <=> L-Glutamyl-tRNA(Gln) + L-Glutamine + ATP + H2O (R03905, EC 6.3.5.7). Catalysed by aspartyl-tRNA(Asn)/glutamyl-tRNA(Gln) amidotransferase subunit A: gatA; aspartyl-tRNA(Asn)/glutamyl-tRNA(Gln) amidotransferase subunit B: gatB; aspartyl-tRNA(Asn)/glutamyl-tRNA(Gln) amidotransferase subunit C: DK389_20380.
* Glycine => Glycyl-tRNA(Gly). ATP + Glycine + tRNA(Gly) <=> AMP + Diphosphate + Glycyl-tRNA(Gly) (R03654, EC 6.1.1.14). Catalysed by glycyl-tRNA synthetase alpha chain: DK389_17720; glycyl-tRNA synthetase beta chain: DK389_17715.
* L-Histidine => L-Histidyl-tRNA(His). ATP + L-Histidine + tRNA(His) <=> AMP + Diphosphate + L-Histidyl-tRNA(His) (R03655, EC 6.1.1.21). Catalysed by histidyl-tRNA synthetase: DK389_11230.
* L-Isoleucine => L-Isoleucyl-tRNA(Ile). ATP + L-Isoleucine + tRNA(Ile) <=> AMP + Diphosphate + L-Isoleucyl-tRNA(Ile) (R03656, EC 6.1.1.5). Catalysed by isoleucyl-tRNA synthetase: DK389_11710.
* L-Leucine => L-Leucyl-tRNA. ATP + L-Leucine + tRNA(Leu) <=> AMP + Diphosphate + L-Leucyl-tRNA (R03657, EC 6.1.1.4). Catalysed by leucyl-tRNA synthetase: DK389_11315.
* L-Lysine => L-Lysyl-tRNA. ATP + L-Lysine + tRNA(Lys) <=> AMP + Diphosphate + L-Lysyl-tRNA (R03658, EC 6.1.1.6). Catalysed by lysyl-tRNA synthetase, class I: DK389_29680.
* L-Methionine => L-Methionyl-tRNA. ATP + L-Methionine + tRNA(Met) <=> AMP + Diphosphate + L-Methionyl-tRNA (R03659, EC 6.1.1.10). Catalysed by methionyl-tRNA synthetase: DK389_26470.
* L-Methionyl-tRNA + 10-Formyltetrahydrofolate <=> Tetrahydrofolate + N-Formylmethionyl-tRNA (R03940, EC 2.1.2.9). Catalysed by methionyl-tRNA formyltransferase: DK389_18195, DK389_14395, DK389_10325, DK389_19305.
* L-Phenylalanine => L-Phenylalanyl-tRNA(Phe). ATP + L-Phenylalanine + tRNA(Phe) <=> AMP + Diphosphate + L-Phenylalanyl-tRNA(Phe) (R03660, EC 6.1.1.20). Catalysed by phenylalanyl-tRNA synthetase beta chain: DK389_18165.
* L-Proline => L-Prolyl-tRNA(Pro). ATP + L-Proline + tRNA(Pro) <=> AMP + Diphosphate + L-Prolyl-tRNA(Pro) (R03661, EC 6.1.1.15). Catalysed by prolyl-tRNA synthetase: DK389_14320.
* L-Serine => L-Seryl-tRNA(Ser). ATP + L-Serine + tRNA(Ser) <=> AMP + Diphosphate + L-Seryl-tRNA(Ser) (R03662, EC 6.1.1.11). Catalysed by seryl-tRNA synthetase: DK389_29325.
* L-Threonine => L-Threonyl-tRNA(Thr). ATP + L-Threonine + tRNA(Thr) <=> AMP + Diphosphate + L-Threonyl-tRNA(Thr) (R03663, EC 6.1.1.3). Catalysed by threonyl-tRNA synthetase: DK389_29520.
* L-Tryptophan => L-Tryptophanyl-tRNA(Trp). ATP + L-Tryptophan + tRNA(Trp) <=> AMP + Diphosphate + L-Tryptophanyl-tRNA(Trp) (R03664, EC 6.1.1.2). Catalysed by tryptophanyl-tRNA synthetase: trpS (DK389_30780).
* L-Valine => L-Valyl-tRNA(Val). ATP + L-Valine + tRNA(Val) <=> AMP + Diphosphate + L-Valyl-tRNA(Val) (R03665, EC 6.1.1.9). Catalysed by valyl-tRNA synthetase: DK389_26140.
* L-Aspartate => L-Aspartyl-tRNA(Asp). tRNA(Asp) + L-Aspartate + ATP <=> L-Aspartyl-tRNA(Asp) + Diphosphate + AMP (R05577, EC 6.1.1.12). Catalysed by aspartyl-tRNA synthetase: DK389_20515.
* L-Glutamate => L-Glutamyl-tRNA(Glu). tRNA(Glu) + L-Glutamate + ATP <=> L-Glutamyl-tRNA(Glu) + Diphosphate + AMP (R05578, EC 6.1.1.17). Catalysed by glutamyl-tRNA synthetase: DK389_16730, DK389_03545.
* L-Serine => L-Seryl-tRNA(Sec). ATP + L-Serine + tRNA(Sec) <=> AMP + Diphosphate + L-Seryl-tRNA(Sec) (R08218, EC 6.1.1.11). Catalysed by seryl-tRNA synthetase: DK389_29325.
* L-Seryl-tRNA(Sec) => L-Selenocysteinyl-tRNA(Sec). L-Seryl-tRNA(Sec) + Selenophosphoric acid <=> L-Selenocysteinyl-tRNA(Sec) + Orthophosphate (R08219, EC 2.9.1.1). Catalysed by L-seryl-tRNA(Ser) seleniumtransferase: DK389_21780.

Other genes on the map
* DK389_24245: tRNA-Ala [K14218]
* DK389_18645: tRNA-Ala [K14218]
* DK389_12995: tRNA-Ala [K14218]
* DK389_14715: tRNA-Ala [K14218]
* DK389_17230: tRNA-Ala [K14218]
* DK389_26600: tRNA-Ala [K14218]
* DK389_19520: tRNA-Arg [K14219]
* DK389_08160: tRNA-Arg [K14219]
* DK389_02845: tRNA-Arg [K14219]
* DK389_26115: tRNA-Asn [K14220]
* DK389_14220: tRNA-Asp [K14221]
* DK389_26120: tRNA-Cys [K14222]
* DK389_16870: tRNA-Gln [K14223]
* DK389_26625: tRNA-Gln [K14223]
* DK389_25650: tRNA-Glu [K14224]
* DK389_06565: tRNA-Glu [K14224]
* DK389_30625: tRNA-Gly [K14225]
* DK389_31140: tRNA-Gly [K14225]
* DK389_02965: tRNA-Gly [K14225]
* DK389_20110: tRNA-His [K14226]
* DK389_12990: tRNA-Ile [K14227]
* DK389_14710: tRNA-Ile [K14227]
* DK389_17225: tRNA-Ile [K14227]
* DK389_26605: tRNA-Ile [K14227]
* DK389_17600: tRNA-Leu [K14228]
* DK389_14175: tRNA-Leu [K14228]
* DK389_29175: tRNA-Leu [K14228]
* DK389_00145: tRNA-Leu [K14228]
* DK389_31860: tRNA-Leu [K14228]
* DK389_08630: tRNA-Leu [K14228]
* DK389_09325: tRNA-Lys [K14229]
* DK389_29140: tRNA-Lys [K14229]
* DK389_14730: tRNA-Met [K14230]
* DK389_17245: tRNA-Met [K14230]
* DK389_21945: tRNA-Met [K14230]
* DK389_24840: tRNA-Met [K14230]
* DK389_26585: tRNA-Met [K14230]
* DK389_02950: tRNA-Phe [K14231]
* DK389_09145: tRNA-Pro [K14232]
* DK389_04100: tRNA-Pro [K14232]
* DK389_03760: tRNA-Pro [K14232]
* DK389_07135: tRNA-Ser [K14233]
* DK389_27395: tRNA-Ser [K14233]
* DK389_01935: tRNA-Ser [K14233]
* DK389_04510: tRNA-Ser [K14233]
* DK389_12260: tRNA-Thr [K14234]
* DK389_05300: tRNA-Thr [K14234]
* DK389_02830: tRNA-Thr [K14234]
* DK389_02760: tRNA-Leu [K14234]
* DK389_31060: tRNA-Trp [K14235]
* DK389_31145: tRNA-Tyr [K14236]
* DK389_14200: tRNA-Val [K14237]
* DK389_19360: tRNA-Val [K14237]
* DK389_03550: tRNA-Val [K14237]
* DK389_21775: tRNA-Sec [K14238]

The pathway described above: Aminoacyl-tRNA biosynthesis - Methylobacterium durans
KEGG pathway mets00970
Class: Genetic Information Processing > Translation
